FAD biosynthesis in Boudabousia tangfeifanii

Class: Cofactor biosynthesis. Proteins placed by automatic annotation (unreviewed entries).

Sub-pathway: FAD from FMN
Step 1 of 1: FAD synthase (EC 2.7.7.2); riboflavin kinase (EC 2.7.1.26). Genes: BK816_05875 (A0A1D9MKN5)
  FMN + ATP + H(+) = FAD + diphosphate [RHEA:17237]
  riboflavin + ATP = FMN + ADP + H(+) [RHEA:14357]
